Organism: Niallia alba. Proteins placed by automatic annotation (unreviewed entries).

Sub-pathway: (S)-lactate from pyruvate
Step 1 of 1: L-lactate dehydrogenase (EC 1.1.1.27). Genes: ldh (HHU08_12795, A0A7Y0K8Y6), ldh (HHU08_23245, A0A7Y0KCZ3)
  (S)-lactate + NAD(+) = pyruvate + NADH + H(+) [RHEA:23444]

Pathway: pyruvate fermentation to lactate (fermentation) in Niallia alba.
